CD55
Organism: Macaca mulatta

Receptors in cell-cell communication lists:
- ADGRE5: listed by ConnectomeDB2025; inferred from the human pair; PMID 12417446, 9064337